Synthesis and degradation of ketone bodies in Arthrobacter sp. FB24
Subsystem of KBase model GCF_000196235.1, a genome-scale metabolic model of Arthrobacter sp. FB24. It holds 3 reactions and 7 genes.
The model file names no subsystems; reactions are grouped by the subsystem or pathway that their identifiers have in BiGG, VMH, KEGG or MetaCyc, so a group may be only a fragment of its pathway.

1. (R)-3-Hydroxybutanoate:NAD+ oxidoreductase, EC 1.1.1.30
   NAD + (R)-3-Hydroxybutanoate ⇌ NADH + H+ + Acetoacetate  (cytosol)
   Genes: ARTH_RS01865 and ARTH_RS01405
   KEGG R01361

2. succinyl-CoA:acetoacetate CoA-transferase, EC 2.8.3.5
   Succinyl-CoA + Acetoacetate ⇌ Succinate + Acetoacetyl-CoA  (cytosol)
   Genes: (ARTH_RS07055 and ARTH_RS02500) or (ARTH_RS02505 and ARTH_RS07050)
   KEGG R00410

3. (S)-3-hydroxy-3-methylglutaryl-CoA acetoacetate-lyase (acetyl-CoA-forming), EC 4.1.3.4
   HMG-CoA ⇌ Acetyl-CoA + Acetoacetate  (cytosol)
   Genes: ARTH_RS07065
   KEGG R01360

Genes: ARTH_RS07055, ARTH_RS02500, ARTH_RS02505, ARTH_RS07050, ARTH_RS01865, ARTH_RS01405, ARTH_RS07065